5-phospho-alpha-D-ribose 1-diphosphate biosynthesis in Eisenbergiella massiliensis

Class: Metabolic intermediate biosynthesis. Proteins placed by automatic annotation (unreviewed entries).

Member: phosphopentomutase (EC 5.4.2.7). Genes: deoB (DXC51_19545, A0A3E3I067)
  2-deoxy-alpha-D-ribose 1-phosphate = 2-deoxy-D-ribose 5-phosphate [RHEA:27658]
  alpha-D-ribose 1-phosphate = D-ribose 5-phosphate [RHEA:18793]
